Isopentenyl diphosphate biosynthesis via DXP pathway in Bacillus swezeyi

Class: Isoprenoid biosynthesis. Proteins placed by automatic annotation (unreviewed entries).

Sub-pathway: isopentenyl diphosphate from 1-deoxy-D-xylulose 5-phosphate
Step 1 of 6: 1-deoxy-D-xylulose-5-phosphate reductoisomerase (EC 1.1.1.267). Genes: dxr (BW143_05685, A0A1R1QTU7)
  2-C-methyl-D-erythritol 4-phosphate + NADP(+) = 1-deoxy-D-xylulose 5-phosphate + NADPH + H(+) [RHEA:13717]
Step 2 of 6: 2-C-methyl-D-erythritol 4-phosphate cytidylyltransferase (EC 2.7.7.60). Genes: ispD (BW143_01745, A0A1R1RNU2)
  2-C-methyl-D-erythritol 4-phosphate + CTP + H(+) = 4-CDP-2-C-methyl-D-erythritol + diphosphate [RHEA:13429]
Step 3 of 6: 4-(cytidine 5'-diphospho)-2-C-methyl-D-erythritol kinase (EC 2.7.1.148). Genes: ispE (BW143_05830, A0A1R1RYN5)
  4-CDP-2-C-methyl-D-erythritol + ATP = 4-CDP-2-C-methyl-D-erythritol 2-phosphate + ADP + H(+) [RHEA:18437]
Step 4 of 6: 2-C-methyl-D-erythritol 2,4-cyclodiphosphate synthase (EC 4.6.1.12). Genes: ispF (BW143_01740, A0A1R1QXS8)
  4-CDP-2-C-methyl-D-erythritol 2-phosphate = 2-C-methyl-D-erythritol 2,4-cyclic diphosphate + CMP [RHEA:23864]
Step 5 of 6: (E)-4-hydroxy-3-methylbut-2-enyl-diphosphate synthase (flavodoxin) (EC 1.17.7.3). Genes: ispG (BW143_06045, A0A1R1RU95)
  (2E)-4-hydroxy-3-methylbut-2-enyl diphosphate + oxidized [flavodoxin] + H2O + 2 H(+) = 2-C-methyl-D-erythritol 2,4-cyclic diphosphate + reduced [flavodoxin] [RHEA:43604]
Step 6 of 6: 4-hydroxy-3-methylbut-2-enyl diphosphate reductase (EC 1.17.7.4). Genes: ispH (BW143_06100, A0A1R1RUA4)
  isopentenyl diphosphate + 2 oxidized [2Fe-2S]-[ferredoxin] + H2O = (2E)-4-hydroxy-3-methylbut-2-enyl diphosphate + 2 reduced [2Fe-2S]-[ferredoxin] + 2 H(+) [RHEA:24488]
  dimethylallyl diphosphate + 2 oxidized [2Fe-2S]-[ferredoxin] + H2O = (2E)-4-hydroxy-3-methylbut-2-enyl diphosphate + 2 reduced [2Fe-2S]-[ferredoxin] + 2 H(+) [RHEA:24825]
